# Legionella pneumophila D5573

Carbohydrate-active enzymes of this genome, by CAZy family (locus or protein name [GenBank protein]).
Taxonomy ID: 446
Lineage: cellular organisms; Bacteria; Pseudomonadati; Pseudomonadota; Gammaproteobacteria; Legionellales; Legionellaceae; Legionella
Glycoside Hydrolases (GH) in 21 proteins; GlycosylTransferases (GT) in 23 proteins; Carbohydrate Esterases (CE) in 3 proteins; Carbohydrate-Binding Modules (CBM) in 5 proteins

GH3 (2): PT256_04765 [WII15555.1]; PT256_05830 [WII15753.1]
GH5 (1): PT256_09305 [WII13450.1]
GH13 (3): PT256_13150 [WII14173.1]; PT256_08055 [WII16181.1]; PT256_08065 [WII16183.1]
GH15 (1): PT256_02510 (LegY) [WII15124.1]
GH18 (2): PT256_11080 [WII13780.1]; PT256_05390 [WII15674.1]
GH23 (1): PT256_03690 [WII15346.1]
GH23+CBM50+CBM50 (1): PT256_05420 [WII15679.1]
GH23+CBM50+CBM50+CBM50 (1): PT256_06130 [WII15811.1]
GH33 (1): PT256_01075 [WII14864.1]
GH37 (1): PT256_09080 [WII13409.1]
GH73 (1): PT256_06005 [WII15788.1]
GH102 (2): PT256_09760 [WII13533.1]; PT256_13235 [WII14189.1]
GH103 (3): PT256_09040 (MltB) [WII16235.1]; PT256_15550 [WII14625.1]; PT256_15515 (fragment) [WII14619.1]
GHnc (1): PT256_06660 [WII15915.1]
GT2 (6): PT256_04435 [WII15491.1]; PT256_06640 [WII15911.1]; PT256_12870 [WII14123.1]; PT256_04255 [WII15457.1]; PT256_04250 [WII15456.1]; PT256_12155 [WII13987.1]
GT4 (3): PT256_15420 [WII14603.1]; PT256_07840 [WII16141.1]; PT256_12130 [WII13982.1]
GT9 (1): PT256_14400 [WII14412.1]
GT19 (2): PT256_06465 (LpxB) [WII15877.1]; PT256_15695 (LpxB) [WII14652.1]
GT28 (1): PT256_04380 [WII15480.1]
GT30 (1): PT256_11725 (WaaA) [WII13903.1]
GT32 (1): PT256_09680 [WII16237.1]
GT51 (2): PT256_08015 (PbpC) [WII16175.1]; PT256_04965 [WII15595.1]
GT88 (3): PT256_06450 [WII15874.1]; PT256_15220 (Lgt2) [WII14564.1]; PT256_07055 (Lgt3) [WII15991.1]
GT119 (2): PT256_06480 (RodA) [WII15880.1]; PT256_13970 (FtsW) [WII14329.1]
GT121 (1): PT256_04440 [WII15492.1]
CE4 (1): PT256_07865 [WII16146.1]
CE11 (1): PT256_13935 (LpxC) [WII14322.1]
CEnc (1): PT256_11740 [WII13906.1]
CBM50 (3): PT256_14420 [WII16261.1]; PT256_13870 [WII14309.1]; PT256_06080 [WII15801.1]